MapMan bin: Protein modification > N-linked glycosylation > oligosaccharyl transferase (OST) complex > HAP6 component
Species: Galdieria sulphuraria
Database: MapMan bin assignment (Mercator4 X4, Ensembl Plants 39)
Identifier: 18.1.5.6
Parent bin: Protein modification > N-linked glycosylation > oligosaccharyl transferase (OST) complex

Genes assigned to this bin (1):
- Gasu_35050 (dolichyl-diphosphooligosaccharide-protein glycotransferase)
